Peptidyl-diphthamide biosynthesis in Mionectes macconnelli

Class: Protein modification. Proteins placed by automatic annotation (unreviewed entries).

Member: diphthine--ammonia ligase (EC 6.3.1.14). Genes: Dph6 (MIOMAC_R10539, A0A7K5JMI4)
  diphthine-[translation elongation factor 2] + NH4(+) + ATP = diphthamide-[translation elongation factor 2] + AMP + diphosphate + H(+) [RHEA:19753]
Member: 2-(3-amino-3-carboxypropyl)histidine synthase (EC 2.5.1.108). Genes: Dph1 (MIOMAC_R04720, A0A7K5K852)
  L-histidyl-[translation elongation factor 2] + S-adenosyl-L-methionine = 2-[(3S)-amino-3-carboxypropyl]-L-histidyl-[translation elongation factor 2] + S-methyl-5'-thioadenosine + H(+) [RHEA:36783]
Member: diphthine methyl ester synthase (EC 2.1.1.314). Genes: Dph5 (MIOMAC_R08591, A0A7K5KGE2)
  2-[(3S)-amino-3-carboxypropyl]-L-histidyl-[translation elongation factor 2] + 4 S-adenosyl-L-methionine = diphthine methyl ester-[translation elongation factor 2] + 4 S-adenosyl-L-homocysteine + 3 H(+) [RHEA:42652]
Other members. Genes: Dph2 (MIOMAC_R05139, A0A7K5K8A8)
